Pathway: Nitrotoluene degradation - Blastomonas fulva
KEGG pathway bfw00633
Organism: Blastomonas fulva (Prokaryotes > Bacteria > Alphaproteobacteria > Blastomonas)
Genes are placed on KEGG's reference pathway by orthology. The organism may not use every step.
Class: Metabolism > Xenobiotics biodegradation and metabolism

## Reactions
- Trinitrotoluene => 4-Hydroxylamino-2,6-dinitrotoluene. Trinitrotoluene + 2 NADPH + 2 H+ <=> 4-Hydroxylamino-2,6-dinitrotoluene + 2 NADP+ + H2O (R08014, EC 1.-.-.-). Catalysed by N-ethylmaleimide reductase: B5J99_03800.
- Trinitrotoluene => 4-Hydroxylamino-2,6-dinitrotoluene. Trinitrotoluene + 2 NADH + 2 H+ <=> 4-Hydroxylamino-2,6-dinitrotoluene + 2 NAD+ + H2O (R08017, EC 1.-.-.-). Catalysed by N-ethylmaleimide reductase: B5J99_03800.
- Trinitrotoluene => 2-Hydroxylamino-4,6-dinitrotoluene. Trinitrotoluene + 2 NADH + 2 H+ <=> 2-Hydroxylamino-4,6-dinitrotoluene + 2 NAD+ + H2O (R08042, EC 1.-.-.-). Catalysed by N-ethylmaleimide reductase: B5J99_03800.
